Riboflavin metabolism - Arboribacterium acericorticis IAD-21
KEGG pathway aacr00740
Organism: Arboribacterium acericorticis IAD-21
The steps and any description are KEGG's general ones. This genome's genes are matched to them by orthology.
Only part of this genome's gene assignments is listed here.
Class: Metabolism > Metabolism of cofactors and vitamins

## Reactions
  GTP => 2,5-Diamino-6-(5-phospho-D-ribosylamino)pyrimidin-4(3H)-one. GTP + 4 H2O <=> Formate + 2,5-Diamino-6-(5-phospho-D-ribosylamino)pyrimidin-4(3H)-one + 2 Orthophosphate (R00425, EC 3.5.4.25). Catalysed by 3,4-dihydroxy 2-butanone 4-phosphate synthase / GTP cyclohydrolase II: ribBA_1 (IAD21_02173), ribBA_2 (IAD21_06368).
  D-Ribulose 5-phosphate => L-3,4-Dihydroxybutan-2-one 4-phosphate. D-Ribulose 5-phosphate <=> L-3,4-Dihydroxybutan-2-one 4-phosphate + Formate (R07281, EC 4.1.99.12). Catalysed by 3,4-dihydroxy 2-butanone 4-phosphate synthase / GTP cyclohydrolase II: ribBA_1, ribBA_2.
